# KDR
Organism: Equus caballus

Ligands in cell-cell communication lists:
BSG: listed by ConnectomeDB2025; inferred from the human pair; PMID 25825981
COL18A1: listed by ConnectomeDB2025; inferred from the human pair; PMID 12029087
DCN (Decorin): listed by ConnectomeDB2025; inferred from the human pair; PMID 21659473
GREM1: listed by ConnectomeDB2025; inferred from the human pair; PMID 20660291, 25810250, 27174917, 27894090
PTN: listed by ConnectomeDB2025; inferred from the human pair; PMID 32681389
SCUBE2: listed by ConnectomeDB2025; inferred from the human pair; PMID 27834687
TIMP3 (Metalloproteinase inhibitor 3): listed by ConnectomeDB2025; inferred from the human pair; PMID 12652295
VEGFA (Vascular endothelial growth factor A): listed by ConnectomeDB2025; inferred from the human pair; PMID 15637071, 27834687, 8621427
VEGFC: listed by ConnectomeDB2025; inferred from the human pair; PMID 11332691, 8617204
VEGFD: listed by ConnectomeDB2025; inferred from the human pair; PMID 9435229